L-lysine biosynthesis via DAP pathway in Microlunatus kandeliicorticis

Class: Amino-acid biosynthesis. Proteins placed by automatic annotation (unreviewed entries).

Sub-pathway: (S)-tetrahydrodipicolinate from L-aspartate
Step 1 of 4: aspartate kinase (EC 2.7.2.4). Genes: FHX74_001538 (A0A7W3P5H4)
  L-aspartate + ATP = 4-phospho-L-aspartate + ADP [RHEA:23776]
Step 2 of 4: aspartate-semialdehyde dehydrogenase (EC 1.2.1.11). Genes: asd (FHX74_000342, A0A7W3P4D0)
  L-aspartate 4-semialdehyde + phosphate + NADP(+) = 4-phospho-L-aspartate + NADPH + H(+) [RHEA:24284]
Step 3 of 4: 4-hydroxy-tetrahydrodipicolinate synthase (EC 4.3.3.7). Genes: dapA (FHX74_002104, A0A7W3ISQ7)
  L-aspartate 4-semialdehyde + pyruvate = (2S,4S)-4-hydroxy-2,3,4,5-tetrahydrodipicolinate + H2O + H(+) [RHEA:34171]
Step 4 of 4: 4-hydroxy-tetrahydrodipicolinate reductase (EC 1.17.1.8). Genes: dapB (FHX74_003941, A0A7W3P7Q6)
  (S)-2,3,4,5-tetrahydrodipicolinate + NADP(+) + H2O = (2S,4S)-4-hydroxy-2,3,4,5-tetrahydrodipicolinate + NADPH + H(+) [RHEA:35331]
  (S)-2,3,4,5-tetrahydrodipicolinate + NAD(+) + H2O = (2S,4S)-4-hydroxy-2,3,4,5-tetrahydrodipicolinate + NADH + H(+) [RHEA:35323]

Sub-pathway: LL-2,6-diaminopimelate from (S)-tetrahydrodipicolinate (succinylase route)
Step 1 of 3: 2,3,4,5-tetrahydropyridine-2,6-dicarboxylate N-succinyltransferase (EC 2.3.1.117). Genes: dapD (FHX74_002117, A0A7W3ISL1)
  (S)-2,3,4,5-tetrahydrodipicolinate + succinyl-CoA + H2O = (S)-2-succinylamino-6-oxoheptanedioate + CoA [RHEA:17325]

Sub-pathway: DL-2,6-diaminopimelate from LL-2,6-diaminopimelate
Step 1 of 1: diaminopimelate epimerase (EC 5.1.1.7). Genes: dapF (FHX74_003052, A0A7W3IUB6)
  (2S,6S)-2,6-diaminopimelate = meso-2,6-diaminopimelate [RHEA:15393]

Sub-pathway: L-lysine from DL-2,6-diaminopimelate
Step 1 of 1: diaminopimelate decarboxylase (EC 4.1.1.20). Genes: lysA (FHX74_003197, A0A7W3IUK5)
  meso-2,6-diaminopimelate + H(+) = L-lysine + CO2 [RHEA:15101]
